CDP-diacylglycerol biosynthesis in Nocardioides panaciterrulae

Class: Phospholipid metabolism. Proteins placed by automatic annotation (unreviewed entries).

Sub-pathway: CDP-diacylglycerol from sn-glycerol 3-phosphate
Step 3 of 3: phosphatidate cytidylyltransferase (EC 2.7.7.41). Genes: BJZ21_002489 (A0A7Y9E7P1)
  a 1,2-diacyl-sn-glycero-3-phosphate + CTP + H(+) = a CDP-1,2-diacyl-sn-glycerol + diphosphate [RHEA:16229]
